Valine, leucine and isoleucine degradation - Dasypus novemcinctus (nine-banded armadillo)
KEGG pathway dnm00280
Organism: Dasypus novemcinctus (nine-banded armadillo) (Eukaryotes > Animals > Mammals > other Eutheria)
Genes are placed on KEGG's reference pathway by orthology. The organism may not use every step.
Class: Metabolism > Amino acid metabolism

[Leucine degradation, leucine => acetoacetate + acetyl-CoA (module M00036, complete in this genome)]
(1) L-Leucine <=> 4-Methyl-2-oxopentanoate. L-Leucine + 2-Oxoglutarate <=> 4-Methyl-2-oxopentanoate + L-Glutamate (R01090, EC 2.6.1.42). Catalysed by branched-chain amino acid aminotransferase: BCAT2 (101438476), BCAT1 (101445796).
(2) 4-Methyl-2-oxopentanoate + Enzyme N6-(lipoyl)lysine => [Dihydrolipoyllysine-residue (2-methylpropanoyl)transferase] S-(3-methylbutanoyl)dihydrolipoyllysine. 4-Methyl-2-oxopentanoate + Thiamin diphosphate <=> 3-Methyl-1-hydroxybutyl-ThPP + CO2 (R07601, EC 1.2.4.4). Catalysed by 2-oxoisovalerate dehydrogenase E1 component subunit alpha: BCKDHA (101431700); 2-oxoisovalerate dehydrogenase E1 component subunit beta: BCKDHB (101415767). Then: 3-Methyl-1-hydroxybutyl-ThPP + Enzyme N6-(lipoyl)lysine <=> [Dihydrolipoyllysine-residue (2-methylpropanoyl)transferase] S-(3-methylbutanoyl)dihydrolipoyllysine + Thiamin diphosphate (R07602, EC 1.2.4.4). Catalysed by 2-oxoisovalerate dehydrogenase E1 component subunit alpha: BCKDHA; 2-oxoisovalerate dehydrogenase E1 component subunit beta: BCKDHB.
(3) [Dihydrolipoyllysine-residue (2-methylpropanoyl)transferase] S-(3-methylbutanoyl)dihydrolipoyllysine => 3-Methylbutanoyl-CoA + Enzyme N6-(dihydrolipoyl)lysine. 3-Methylbutanoyl-CoA + Enzyme N6-(dihydrolipoyl)lysine <=> CoA + [Dihydrolipoyllysine-residue (2-methylpropanoyl)transferase] S-(3-methylbutanoyl)dihydrolipoyllysine (R04097, EC 2.3.1.168). Catalysed by 2-oxoisovalerate dehydrogenase E2 component (dihydrolipoyl transacylase): DBT (101436259).
(4) Enzyme N6-(dihydrolipoyl)lysine => Enzyme N6-(lipoyl)lysine. Enzyme N6-(dihydrolipoyl)lysine + NAD+ <=> Enzyme N6-(lipoyl)lysine + NADH + H+ (R07618, EC 1.8.1.4). Catalysed by dihydrolipoyl dehydrogenase: DLD (101436011).
(5) From the product of step 3: 3-Methylbutanoyl-CoA => 3-Methylcrotonyl-CoA. 3-Methylbutanoyl-CoA + FAD <=> 3-Methylcrotonyl-CoA + FADH2 (R04095, EC 1.3.8.7). Catalysed by acyl-CoA dehydrogenase: ACADM (101427342).
(6) 3-Methylcrotonyl-CoA => 3-Methylglutaconyl-CoA. ATP + 3-Methylcrotonyl-CoA + HCO3- <=> ADP + Orthophosphate + 3-Methylglutaconyl-CoA (R04138, EC 6.4.1.4). Catalysed by 3-methylcrotonyl-CoA carboxylase alpha subunit: MCCC1 (101415003); 3-methylcrotonyl-CoA carboxylase beta subunit: MCCC2 (101414422).
(7) 3-Methylglutaconyl-CoA <=> (S)-3-Hydroxy-3-methylglutaryl-CoA. (S)-3-Hydroxy-3-methylglutaryl-CoA <=> 3-Methylglutaconyl-CoA + H2O (R02085, EC 4.2.1.18). Catalysed by methylglutaconyl-CoA hydratase: AUH (101442842).
(8) (S)-3-Hydroxy-3-methylglutaryl-CoA => Acetoacetate. (S)-3-Hydroxy-3-methylglutaryl-CoA <=> Acetyl-CoA + Acetoacetate (R01360, EC 4.1.3.4). Catalysed by hydroxymethylglutaryl-CoA lyase: HMGCLL1 (101429725), HMGCL (101445502).

[Propanoyl-CoA metabolism, propanoyl-CoA => succinyl-CoA (module M00741, complete in this genome)]
(1) Propanoyl-CoA => (S)-Methylmalonyl-CoA. ATP + Propanoyl-CoA + HCO3- <=> ADP + Orthophosphate + (S)-Methylmalonyl-CoA (R01859, EC 6.4.1.3). Catalysed by propionyl-CoA carboxylase alpha subunit: PCCA (101428141); propionyl-CoA carboxylase beta subunit: PCCB (101419647).
(2) (S)-Methylmalonyl-CoA <=> (R)-Methylmalonyl-CoA. (R)-Methylmalonyl-CoA <=> (S)-Methylmalonyl-CoA (R02765, EC 5.1.99.1). Catalysed by methylmalonyl-CoA/ethylmalonyl-CoA epimerase: MCEE (101420714).
(3) (R)-Methylmalonyl-CoA <=> Succinyl-CoA (R00833, EC 5.4.99.2). Catalysed by methylmalonyl-CoA mutase: MMUT (101415225).

[Further reactions]
  3-Methyl-2-oxobutanoic acid + Thiamin diphosphate => 2-Methyl-1-hydroxypropyl-ThPP. 3-Methyl-2-oxobutanoic acid + Thiamin diphosphate <=> 2-Methyl-1-hydroxypropyl-ThPP + CO2 (R07599, EC 1.2.4.4). Catalysed by 2-oxoisovalerate dehydrogenase E1 component subunit alpha: BCKDHA; 2-oxoisovalerate dehydrogenase E1 component subunit beta: BCKDHB.
  2-Methyl-1-hydroxypropyl-ThPP + Enzyme N6-(lipoyl)lysine <=> [Dihydrolipoyllysine-residue (2-methylpropanoyl)transferase] S-(2-methylpropanoyl)dihydrolipoyllysine + Thiamin diphosphate (R07600, EC 1.2.4.4). Catalysed by 2-oxoisovalerate dehydrogenase E1 component subunit alpha: BCKDHA; 2-oxoisovalerate dehydrogenase E1 component subunit beta: BCKDHB.
  (S)-3-Methyl-2-oxopentanoic acid + Thiamin diphosphate => 2-Methyl-1-hydroxybutyl-ThPP. (S)-3-Methyl-2-oxopentanoic acid + Thiamin diphosphate <=> 2-Methyl-1-hydroxybutyl-ThPP + CO2 (R07603, EC 1.2.4.4). Catalysed by 2-oxoisovalerate dehydrogenase E1 component subunit alpha: BCKDHA; 2-oxoisovalerate dehydrogenase E1 component subunit beta: BCKDHB.
  Enzyme N6-(lipoyl)lysine + 2-Methyl-1-hydroxybutyl-ThPP => [Dihydrolipoyllysine-residue (2-methylpropanoyl)transferase] S-(2-methylbutanoyl)dihydrolipoyllysine + Thiamin diphosphate. 2-Methyl-1-hydroxybutyl-ThPP + Enzyme N6-(lipoyl)lysine <=> [Dihydrolipoyllysine-residue (2-methylpropanoyl)transferase] S-(2-methylbutanoyl)dihydrolipoyllysine + Thiamin diphosphate (R07604, EC 1.2.4.4). Catalysed by 2-oxoisovalerate dehydrogenase E1 component subunit alpha: BCKDHA; 2-oxoisovalerate dehydrogenase E1 component subunit beta: BCKDHB.
  [Dihydrolipoyllysine-residue (2-methylpropanoyl)transferase] S-(2-methylbutanoyl)dihydrolipoyllysine => (S)-2-Methylbutanoyl-CoA + Enzyme N6-(dihydrolipoyl)lysine. (S)-2-Methylbutanoyl-CoA + Enzyme N6-(dihydrolipoyl)lysine <=> CoA + [Dihydrolipoyllysine-residue (2-methylpropanoyl)transferase] S-(2-methylbutanoyl)dihydrolipoyllysine (R03174, EC 2.3.1.168). Catalysed by 2-oxoisovalerate dehydrogenase E2 component (dihydrolipoyl transacylase): DBT.
  (S)-2-Methylbutanoyl-CoA => 2-Methylbut-2-enoyl-CoA. (S)-2-Methylbutanoyl-CoA + Acceptor <=> 2-Methylbut-2-enoyl-CoA + Reduced acceptor (R03172, EC 1.3.8.1, 1.3.8.5, 1.3.8.7). Catalysed by butyryl-CoA dehydrogenase: ACADS (101447142); acyl-CoA dehydrogenase: ACADM; short-chain 2-methylacyl-CoA dehydrogenase: ACADSB (101442022).
  2-Methylbut-2-enoyl-CoA => (2S,3S)-3-Hydroxy-2-methylbutanoyl-CoA. (2S,3S)-3-Hydroxy-2-methylbutanoyl-CoA <=> 2-Methylbut-2-enoyl-CoA + H2O (R04204, EC 4.2.1.17). Catalysed by enoyl-CoA hydratase: ECHS1 (101446602); enoyl-CoA hydratase / 3-hydroxyacyl-CoA dehydrogenase / 3,2-trans-enoyl-CoA isomerase: EHHADH (101423565); enoyl-CoA hydratase / long-chain 3-hydroxyacyl-CoA dehydrogenase: HADHA (101445364).
  (2S,3S)-3-Hydroxy-2-methylbutanoyl-CoA <=> 2-Methylacetoacetyl-CoA. (2S,3S)-3-Hydroxy-2-methylbutanoyl-CoA + NAD+ <=> 2-Methylacetoacetyl-CoA + NADH + H+ (R04203, EC 1.1.1.178, 1.1.1.35). Catalysed by 3-hydroxyacyl-CoA dehydrogenase: HADH (101429605); enoyl-CoA hydratase / 3-hydroxyacyl-CoA dehydrogenase / 3,2-trans-enoyl-CoA isomerase: EHHADH; 3-hydroxyacyl-CoA dehydrogenase / 3-hydroxy-2-methylbutyryl-CoA dehydrogenase: 101437023, HSD17B10 (101443695).
  2-Methylacetoacetyl-CoA => Propanoyl-CoA + Acetyl-CoA. Propanoyl-CoA + Acetyl-CoA <=> CoA + 2-Methylacetoacetyl-CoA (R00927, EC 2.3.1.16). Catalysed by acetyl-CoA acyltransferase 2: ACAA2 (101414975); acetyl-CoA acyltransferase: HADHB (101445811); acetyl-CoA acyltransferase 1: ACAA1 (101430748).
  Acetyl-CoA <=> Acetoacetyl-CoA. 2 Acetyl-CoA <=> CoA + Acetoacetyl-CoA (R00238, EC 2.3.1.16, 2.3.1.9). Catalysed by acetyl-CoA C-acetyltransferase: ACAT1 (101417664), ACAT2 (101423463); acetyl-CoA acyltransferase 2: ACAA2; acetyl-CoA acyltransferase: HADHB; acetyl-CoA acyltransferase 1: ACAA1.
  Acetyl-CoA + Acetoacetyl-CoA => (S)-3-Hydroxy-3-methylglutaryl-CoA. (S)-3-Hydroxy-3-methylglutaryl-CoA + CoA <=> Acetyl-CoA + H2O + Acetoacetyl-CoA (R01978, EC 2.3.3.10). Catalysed by hydroxymethylglutaryl-CoA synthase: HMGCS2 (101420631), HMGCS1 (101434984), 101444125.
  [Dihydrolipoyllysine-residue (2-methylpropanoyl)transferase] S-(2-methylpropanoyl)dihydrolipoyllysine => 2-Methylpropanoyl-CoA + Enzyme N6-(dihydrolipoyl)lysine. 2-Methylpropanoyl-CoA + Enzyme N6-(dihydrolipoyl)lysine <=> CoA + [Dihydrolipoyllysine-residue (2-methylpropanoyl)transferase] S-(2-methylpropanoyl)dihydrolipoyllysine (R02662, EC 2.3.1.168). Catalysed by 2-oxoisovalerate dehydrogenase E2 component (dihydrolipoyl transacylase): DBT.
  2-Methylpropanoyl-CoA => 2-Methylprop-2-enoyl-CoA. 2-Methylpropanoyl-CoA + Acceptor <=> 2-Methylprop-2-enoyl-CoA + Reduced acceptor (R02661, EC 1.3.8.1, 1.3.8.5, 1.3.8.7, 1.3.99.-). Catalysed by butyryl-CoA dehydrogenase: ACADS; acyl-CoA dehydrogenase: ACADM; short-chain 2-methylacyl-CoA dehydrogenase: ACADSB; isobutyryl-CoA dehydrogenase: ACAD8 (101425730).
  2-Methylprop-2-enoyl-CoA => (S)-3-Hydroxyisobutyryl-CoA. 2-Methylprop-2-enoyl-CoA + H2O <=> (S)-3-Hydroxyisobutyryl-CoA (R04224, EC 4.2.1.17). Catalysed by enoyl-CoA hydratase: ECHS1; enoyl-CoA hydratase / 3-hydroxyacyl-CoA dehydrogenase / 3,2-trans-enoyl-CoA isomerase: EHHADH; enoyl-CoA hydratase / long-chain 3-hydroxyacyl-CoA dehydrogenase: HADHA.
  (S)-3-Hydroxyisobutyryl-CoA => (S)-3-Hydroxyisobutyrate. (S)-3-Hydroxyisobutyryl-CoA + H2O <=> CoA + (S)-3-Hydroxyisobutyrate (R05064, EC 3.1.2.4). Catalysed by 3-hydroxyisobutyryl-CoA hydrolase: HIBCH (101429718).
  (S)-3-Hydroxyisobutyrate <=> (S)-Methylmalonate semialdehyde. (S)-3-Hydroxyisobutyrate + NAD+ <=> (S)-Methylmalonate semialdehyde + NADH + H+ (R05066, EC 1.1.1.31). Catalysed by 3-hydroxyisobutyrate dehydrogenase: HIBADH (101416014).
  (S)-Methylmalonate semialdehyde => Methylmalonate. (S)-Methylmalonate semialdehyde + NAD+ + H2O <=> Methylmalonate + NADH + H+ (R03869, EC 1.2.1.3). Catalysed by aldehyde dehydrogenase (NAD+): ALDH3A2 (101423624), ALDH1B1 (101436138), ALDH2 (101443870); aldehyde dehydrogenase family 9 member A1: ALDH9A1 (101425023); aldehyde dehydrogenase family 7 member A1: ALDH7A1 (101415015).
  (S)-Methylmalonate semialdehyde => Methylmalonate. Methylmalonate + Hydrogen peroxide <=> (S)-Methylmalonate semialdehyde + Oxygen + H2O (R03871, EC 1.2.3.1). Catalysed by aldehyde oxidase: 101442318, 101443649, 101444097.
  3-Methylcrotonyl-CoA <=> 3-Hydroxyisovaleryl-CoA. 3-Hydroxyisovaleryl-CoA <=> 3-Methylcrotonyl-CoA + H2O (R04137, EC 4.2.1.17). Catalysed by enoyl-CoA hydratase: ECHS1; enoyl-CoA hydratase / 3-hydroxyacyl-CoA dehydrogenase / 3,2-trans-enoyl-CoA isomerase: EHHADH; enoyl-CoA hydratase / long-chain 3-hydroxyacyl-CoA dehydrogenase: HADHA.
  Acetoacetate <=> Acetoacetyl-CoA. Succinyl-CoA + Acetoacetate <=> Succinate + Acetoacetyl-CoA (R00410, EC 2.8.3.5). Catalysed by 3-oxoacid CoA-transferase: OXCT1 (101414281), OXCT2 (101443882).
  Acetoacetate => Acetoacetyl-CoA. ATP + Acetoacetate + CoA <=> AMP + Diphosphate + Acetoacetyl-CoA (R01357, EC 6.2.1.16). Catalysed by acetoacetyl-CoA synthetase: AACS (101417200).
  L-Valine <=> 3-Methyl-2-oxobutanoic acid. L-Valine + 2-Oxoglutarate <=> 3-Methyl-2-oxobutanoic acid + L-Glutamate (R01214, EC 2.6.1.42). Catalysed by branched-chain amino acid aminotransferase: BCAT2, BCAT1.
  (R)-3-Amino-2-methylpropanoate <=> 2-Methyl-3-oxopropanoate. (R)-3-Amino-2-methylpropanoate + Pyruvate <=> 2-Methyl-3-oxopropanoate + L-Alanine (R02050, EC 2.6.1.40). Catalysed by alanine-glyoxylate transaminase / (R)-3-amino-2-methylpropionate-pyruvate transaminase: AGXT2 (101445866).
  2-Methyl-3-oxopropanoate => Propanoyl-CoA. 2-Methyl-3-oxopropanoate + CoA + NAD+ <=> Propanoyl-CoA + CO2 + NADH + H+ (R00922, EC 1.2.1.27). Catalysed by malonate-semialdehyde dehydrogenase (acetylating) / methylmalonate-semialdehyde dehydrogenase: ALDH6A1 (101415236).
  L-Isoleucine => (S)-3-Methyl-2-oxopentanoic acid. L-Isoleucine + H2O + Oxygen <=> (S)-3-Methyl-2-oxopentanoic acid + Ammonia + Hydrogen peroxide (R02197, EC 1.4.3.2). Catalysed by L-amino-acid oxidase: 101416894, 101417025, 101424791, 101425232, 101425498, 101435175, 101435655, 101445014, 101445089, 111760677.
  L-Isoleucine <=> (S)-3-Methyl-2-oxopentanoic acid. L-Isoleucine + 2-Oxoglutarate <=> (S)-3-Methyl-2-oxopentanoic acid + L-Glutamate (R02199, EC 2.6.1.42). Catalysed by branched-chain amino acid aminotransferase: BCAT2, BCAT1.
  L-3-Aminoisobutanoate <=> (S)-Methylmalonate semialdehyde. L-3-Aminoisobutanoate + 2-Oxoglutarate <=> (S)-Methylmalonate semialdehyde + L-Glutamate (R04188, EC 2.6.1.22). Catalysed by 4-aminobutyrate aminotransferase / (S)-3-amino-2-methylpropionate transaminase: ABAT (101429307).

[Modules complete in this genome]
  Leucine degradation, leucine => acetoacetate + acetyl-CoA (M00036)
  Propanoyl-CoA metabolism, propanoyl-CoA => succinyl-CoA (M00741)
